# Citrate cycle (TCA cycle) - Viridibacillus arvi
KEGG pathway vij00020
Organism: Viridibacillus arvi (Prokaryotes > Bacteria > Bacilli > Viridibacillus)
Genes are placed on KEGG's reference pathway by orthology. The organism may not use every step.
Class: Metabolism > Carbohydrate metabolism

The citrate cycle (TCA cycle, Krebs cycle) is an important aerobic pathway for the final steps of the oxidation of carbohydrates and fatty acids. The cycle starts with acetyl-CoA, the activated form of acetate, derived from glycolysis and pyruvate oxidation for carbohydrates and from beta oxidation of fatty acids. The two-carbon acetyl group in acetyl-CoA is transferred to the four-carbon compound of oxaloacetate to form the six-carbon compound of citrate. In a series of reactions two carbons in citrate are oxidized to CO2 and the reaction pathway supplies NADH for use in the oxidative phosphorylation and other metabolic processes. The pathway also supplies important precursor metabolites including 2-oxoglutarate. At the end of the cycle the remaining four-carbon part is transformed back to oxaloacetate. According to the genome sequence data, many organisms seem to lack genes for the full cycle, but contain genes for specific segments.

Citrate cycle (TCA cycle, Krebs cycle) (module M00009, complete in this genome):
Step 1: Acetyl-CoA + Oxaloacetate <=> Citrate. Citrate + CoA <=> Acetyl-CoA + H2O + Oxaloacetate (R00351, EC 2.3.3.1, 2.3.3.5). Catalysed by citrate synthase: citZ (JNUCC6_09675).
Step 2: Citrate <=> Isocitrate. Citrate <=> cis-Aconitate + H2O (R01325, EC 4.2.1.3). Catalysed by aconitate hydratase: acnA (JNUCC6_03675). Then: Isocitrate <=> cis-Aconitate + H2O (R01900, EC 4.2.1.3). Catalysed by aconitate hydratase: acnA. Alternatively: Citrate <=> Isocitrate (R01324, EC 4.2.1.3). Catalysed by aconitate hydratase: acnA.
Step 3: Isocitrate => 2-Oxoglutarate. Isocitrate + NADP+ <=> Oxalosuccinate + NADPH + H+ (R01899, EC 1.1.1.42). Catalysed by isocitrate dehydrogenase: icd (JNUCC6_09670). Then: Oxalosuccinate <=> 2-Oxoglutarate + CO2 (R00268, EC 1.1.1.42). Catalysed by isocitrate dehydrogenase: icd. Alternatively: Isocitrate + NADP+ <=> 2-Oxoglutarate + CO2 + NADPH + H+ (R00267, EC 1.1.1.42). Catalysed by isocitrate dehydrogenase: icd.
Step 4: 2-Oxoglutarate + Enzyme N6-(lipoyl)lysine => [Dihydrolipoyllysine-residue succinyltransferase] S-succinyldihydrolipoyllysine. 2-Oxoglutarate + Thiamin diphosphate <=> 3-Carboxy-1-hydroxypropyl-ThPP + CO2 (R00621, EC 1.2.4.2). Catalysed by 2-oxoglutarate dehydrogenase E1 component: JNUCC6_00440. Then: 3-Carboxy-1-hydroxypropyl-ThPP + Enzyme N6-(lipoyl)lysine <=> [Dihydrolipoyllysine-residue succinyltransferase] S-succinyldihydrolipoyllysine + Thiamin diphosphate (R03316, EC 1.2.4.2). Catalysed by 2-oxoglutarate dehydrogenase E1 component: JNUCC6_00440. Alternatively: 2-Oxoglutarate + Enzyme N6-(lipoyl)lysine <=> [Dihydrolipoyllysine-residue succinyltransferase] S-succinyldihydrolipoyllysine + CO2 (R01700, EC 1.2.4.2). Catalysed by 2-oxoglutarate dehydrogenase E1 component: JNUCC6_00440.
Step 5: [Dihydrolipoyllysine-residue succinyltransferase] S-succinyldihydrolipoyllysine <=> Succinyl-CoA + Enzyme N6-(dihydrolipoyl)lysine. Succinyl-CoA + Enzyme N6-(dihydrolipoyl)lysine <=> CoA + [Dihydrolipoyllysine-residue succinyltransferase] S-succinyldihydrolipoyllysine (R02570, EC 2.3.1.61). Catalysed by 2-oxoglutarate dehydrogenase E2 component (dihydrolipoamide succinyltransferase): odhB (JNUCC6_00445).
Step 6: Enzyme N6-(dihydrolipoyl)lysine <=> Enzyme N6-(lipoyl)lysine. Enzyme N6-(dihydrolipoyl)lysine + NAD+ <=> Enzyme N6-(lipoyl)lysine + NADH + H+ (R07618, EC 1.8.1.4). Catalysed by dihydrolipoyl dehydrogenase: lpdA (JNUCC6_03405), lpdA (JNUCC6_07320), lpdA (JNUCC6_19190).
Alternative to steps 4-5: 2-Oxoglutarate <=> Succinyl-CoA. 2 Reduced ferredoxin + Succinyl-CoA + CO2 + 2 H+ <=> 2 Oxidized ferredoxin + 2-Oxoglutarate + CoA (R01197, EC 1.2.7.11, 1.2.7.3). Catalysed by 2-oxoglutarate/2-oxoacid ferredoxin oxidoreductase subunit alpha: JNUCC6_20330; 2-oxoglutarate/2-oxoacid ferredoxin oxidoreductase subunit beta: JNUCC6_20335.
Step 7: Succinyl-CoA <=> Succinate. ATP + Succinate + CoA <=> ADP + Orthophosphate + Succinyl-CoA (R00405, EC 6.2.1.5). Catalysed by succinyl-CoA synthetase alpha subunit: sucD (JNUCC6_19885); succinyl-CoA synthetase beta subunit: sucC (JNUCC6_19880). Alternatively: Succinyl-CoA + Acetate <=> Acetyl-CoA + Succinate (R10343, EC 2.8.3.18). Catalysed by succinyl-CoA:acetate CoA-transferase: JNUCC6_00170, JNUCC6_12890.
Step 8: Succinate <=> Fumarate. Quinone + Succinate <=> Hydroquinone + Fumarate (R02164, EC 1.3.5.1). Catalysed by succinate dehydrogenase flavoprotein subunit: sdhA (JNUCC6_09380); succinate dehydrogenase iron-sulfur subunit: sdhB (JNUCC6_09375); succinate dehydrogenase cytochrome b subunit: JNUCC6_09385.
Step 9: Fumarate <=> (S)-Malate. (S)-Malate <=> Fumarate + H2O (R01082, EC 4.2.1.2). Catalysed by fumarate hydratase, class I: JNUCC6_11825; fumarate hydratase, class II: fumC (JNUCC6_13250).
Step 10: (S)-Malate => Oxaloacetate. (S)-Malate + NAD+ <=> Oxaloacetate + NADH + H+ (R00342, EC 1.1.1.37). Catalysed by malate dehydrogenase: mdh (JNUCC6_09665). Alternatively: (S)-Malate + Quinone <=> Oxaloacetate + Hydroquinone (R00361, EC 1.1.5.4). Catalysed by malate dehydrogenase (quinone): JNUCC6_14800.

Pyruvate oxidation, pyruvate => acetyl-CoA (module M00307, complete in this genome):
Step 1: Pyruvate + Thiamin diphosphate => 2-(alpha-Hydroxyethyl)thiamine diphosphate. Pyruvate + Thiamin diphosphate <=> 2-(alpha-Hydroxyethyl)thiamine diphosphate + CO2 (R00014, EC 1.2.4.1). Catalysed by pyruvate dehydrogenase E1 component subunit alpha: pdhA (JNUCC6_19175); pyruvate dehydrogenase E1 component subunit beta: JNUCC6_19180.
Step 2: 2-(alpha-Hydroxyethyl)thiamine diphosphate + Enzyme N6-(lipoyl)lysine <=> [Dihydrolipoyllysine-residue acetyltransferase] S-acetyldihydrolipoyllysine + Thiamin diphosphate (R03270, EC 1.2.4.1). Catalysed by pyruvate dehydrogenase E1 component subunit alpha: pdhA; pyruvate dehydrogenase E1 component subunit beta: JNUCC6_19180.
Step 3: [Dihydrolipoyllysine-residue acetyltransferase] S-acetyldihydrolipoyllysine <=> Acetyl-CoA + Enzyme N6-(dihydrolipoyl)lysine. Acetyl-CoA + Enzyme N6-(dihydrolipoyl)lysine <=> CoA + [Dihydrolipoyllysine-residue acetyltransferase] S-acetyldihydrolipoyllysine (R02569, EC 2.3.1.12). Catalysed by pyruvate dehydrogenase E2 component (dihydrolipoyllysine-residue acetyltransferase): JNUCC6_19185.
Alternative to steps 1-3: Pyruvate => Acetyl-CoA. Pyruvate + CoA + NAD+ <=> Acetyl-CoA + CO2 + NADH + H+ (R00209, EC 1.2.1.104). Catalysed by pyruvate dehydrogenase E1 component subunit alpha: pdhA; pyruvate dehydrogenase E1 component subunit beta: JNUCC6_19180; dihydrolipoyl dehydrogenase: lpdA; pyruvate dehydrogenase E2 component (dihydrolipoyllysine-residue acetyltransferase): JNUCC6_19185. Alternatively: 2 Reduced ferredoxin + Acetyl-CoA + CO2 + 2 H+ <=> 2 Oxidized ferredoxin + Pyruvate + CoA (R01196, EC 1.2.7.11). Catalysed by 2-oxoglutarate/2-oxoacid ferredoxin oxidoreductase subunit alpha: JNUCC6_20330; 2-oxoglutarate/2-oxoacid ferredoxin oxidoreductase subunit beta: JNUCC6_20335.
Step 4: Enzyme N6-(dihydrolipoyl)lysine <=> Enzyme N6-(lipoyl)lysine. Reaction R07618 (lpdA), as in step 6 of module M00009.

Further reactions:
Oxaloacetate => Phosphoenolpyruvate. ATP + Oxaloacetate <=> ADP + Phosphoenolpyruvate + CO2 (R00341, EC 4.1.1.49). Catalysed by phosphoenolpyruvate carboxykinase (ATP): pckA (JNUCC6_10155).
Pyruvate => Oxaloacetate. ATP + Pyruvate + HCO3- <=> ADP + Orthophosphate + Oxaloacetate (R00344, EC 6.4.1.1). Catalysed by pyruvate carboxylase: pyc (JNUCC6_19300).

Compounds on the reference map, across all species:
Pyruvate; Acetyl-CoA; 2-Oxoglutarate; Oxaloacetate; Succinate; Thiamin diphosphate; Phosphoenolpyruvate; Succinyl-CoA; Fumarate; (S)-Malate; Citrate; Isocitrate; cis-Aconitate; 2-(alpha-Hydroxyethyl)thiamine diphosphate; Oxalosuccinate; 3-Carboxy-1-hydroxypropyl-ThPP; Enzyme N6-(lipoyl)lysine; Enzyme N6-(dihydrolipoyl)lysine; [Dihydrolipoyllysine-residue succinyltransferase] S-succinyldihydrolipoyllysine; [Dihydrolipoyllysine-residue acetyltransferase] S-acetyldihydrolipoyllysine

Modules complete in this genome:
Citrate cycle, first carbon oxidation, oxaloacetate => 2-oxoglutarate (M00010)
Citrate cycle, second carbon oxidation, 2-oxoglutarate => oxaloacetate (M00011)
Gluconeogenesis, oxaloacetate => fructose-6P (M00003)
Citrate cycle (TCA cycle, Krebs cycle) (M00009)
Pyruvate oxidation, pyruvate => acetyl-CoA (M00307)

Related pathways:
Glycolysis / Gluconeogenesis; Ascorbate and aldarate metabolism; Fatty acid biosynthesis; Fatty acid degradation; Oxidative phosphorylation; Arginine biosynthesis; Alanine, aspartate and glutamate metabolism; Valine, leucine and isoleucine degradation; Tyrosine metabolism; D-Amino acid metabolism; Glyoxylate and dicarboxylate metabolism
